Arginine and proline metabolism in Gracilibacillus timonensis CSUR P2481
Subsystem of AGORA2 Gracilibacillus timonensis CSUR P2481, a genome-scale metabolic model of Gracilibacillus timonensis CSUR P2481, version 2.01. It holds 19 reactions and 20 genes.
Reactions are grouped by the subsystem they have in other AGORA2 strains.

- N(2)-acetyl-L-ornithine + 2-Oxoglutarate ⇌ 2-acetamido-5-oxopentanoate + L-glutamate in the cytoplasm. acetylornithine transaminase (EC 2.6.1.11), encoded by BN6556_RS06475.
- ATP + L-glutamate → ADP + L-Glutamate 5-phosphate in the cytoplasm. glutamate 5-kinase (EC 2.7.2.11), encoded by BN6556_RS16755.
- L-Glutamate 5-phosphate + proton + Nicotinamide adenine dinucleotide phosphate - reduced ⇌ L-Glutamate 5-semialdehyde + Nicotinamide adenine dinucleotide phosphate + hydrogenphosphate in the cytoplasm. Glutamate-5-semialdehyde dehydrogenase, reversible (EC 1.2.1.41), encoded by BN6556_RS16750.
- N(2)-acetyl-L-ornithine + L-glutamate ⇌ N-acetyl-L-glutamate(2-) + Ornithine in the cytoplasm. ornithine transacetylase (EC 2.3.1.35), encoded by BN6556_RS06485.
- N-acetyl-L-glutamate(2-) + ATP → N-acetyl-L-gamma-glutamyl phosphate(3-) + ADP in the cytoplasm. acetylglutamate kinase (EC 2.7.2.8), encoded by BN6556_RS06480.
- S-Adenosyl-L-methionine + proton → S-Adenosylmethioninamine + Carbon dioxide in the cytoplasm. Adenosylmethionine Decarboxylase (EC 4.1.1.50), encoded by BN6556_RS18915.
- Allophanate + Water + 3 proton → 2 Carbon dioxide + 2 Ammonium in the cytoplasm. allophanate hydrolase (EC 3.5.1.54), encoded by BN6556_RS09835 or (BN6556_RS13045 and BN6556_RS13040).
- 4-Guanidinobutanamide + Water → 4-Guanidinobutanoate + Ammonium in the cytoplasm. amidase (EC 3.5.1.4), encoded by BN6556_RS12545.
- Water + 2-Phenylacetamide → Ammonium + phenylacetate in the cytoplasm. amidase (EC 3.5.1.4), encoded by BN6556_RS12545.
- Acetamide + Water → Acetate + Ammonium in the cytoplasm. amidase (EC 3.5.1.4), encoded by BN6556_RS12545.
- Acrylamide + Water → acrylate + Ammonium in the cytoplasm. amidase (EC 3.5.1.4), encoded by BN6556_RS12545.
- creatinine + Water + proton ⇌ N-Methylhydantoin + Ammonium in the cytoplasm. Creatinine iminohydrolase, encoded by BN6556_RS14165.
- ATP + 2 Water + N-Methylhydantoin ⇌ ADP + 2 proton + N-Carbamoylsarcosine + hydrogenphosphate in the cytoplasm. N-Methylimidazolidine-2,4-dione amidohydrolase (ATP-hydrolysing), encoded by BN6556_RS09775 or BN6556_RS09765 or BN6556_RS09770.
- 4-hydroxy-2-oxoglutarate(2-) ⇌ glyoxylate + Pyruvate in the cytoplasm. 2-dehydro-3-deoxy-phosphogluconate aldolase (EC 4.1.2.14), encoded by (BN6556_RS06215 or BN6556_RS06070) and (BN6556_RS06215 or BN6556_RS06070).
- 5-Methylthioadenosine + Water → 5-Methylthio-D-ribose + Adenine in the cytoplasm. methylthioadenosine nucleosidase (EC 3.2.2.16), encoded by BN6556_RS18120 and BN6556_RS18120.
- Nicotinamide adenine dinucleotide phosphate + L-proline ⇌ 1-Pyrroline-5-carboxylate + 2 proton + Nicotinamide adenine dinucleotide phosphate - reduced in the cytoplasm. L-ProlineNADP+ 5-oxidoreductase (EC 1.5.1.2), encoded by BN6556_RS19625 or BN6556_RS18005.
- Nicotinamide adenine dinucleotide + L-proline → 1-Pyrroline-5-carboxylate + 2 proton + Nicotinamide adenine dinucleotide - reduced in the cytoplasm. L-ProlineNAD+ 5-Oxidoreductase (EC 1.5.1.2, 1.5.99.8), encoded by BN6556_RS19625.
- Acetyl-CoA + Spermidine → N(1)-acetylspermidinium(2+) + Coenzyme A + proton in the cytoplasm. Spermidine acetyltransferase (EC 2.3.1.57), encoded by BN6556_RS01790.
- Acetyl-CoA + Spermidine → Coenzyme A + proton + N(8)-acetylspermidinium(2+) in the cytoplasm. Spermidine acetyltransferase (N8) (EC 2.3.1.57, 2.6.1.29), encoded by BN6556_RS01790.